One subsystem of EMBL GEMs Vibrio panuliri CAIM 703, a genome-scale metabolic model of Vibrio panuliri CAIM 703: 7 reactions and 3 genes.
The model file names no subsystems; reactions are grouped by the subsystem or pathway that their identifiers have in BiGG, VMH, KEGG or MetaCyc, so a group may be only a fragment of its pathway.

1. Arginase, EC 3.5.3.1
   L-Arginine + H2O → Urea + L Ornithine  (cytosol)
   Genes: WP_075706605.1

2. Ornithine transacetylase, EC 2.3.1.35
   N2-Acetyl-L-ornithine + L-Glutamate ⇌ N-Acetyl-L-glutamate + L Ornithine  (cytosol)

3. Imidazole glycerol 3 phosphate synthase, EC 2.4.2.-, 4.1.3.-, 4.3.2.
   L-Glutamine + 5-[(5-phospho-1-deoxyribulos-1-ylamino)methylideneamino]-1-(5-phosphoribosyl)imidazole-4-carboxamide → 5-Amino-1-(5-Phospho-D-ribosyl)imidazole-4-carboxamide + D-erythro-1-(Imidazol-4-yl)glycerol 3-phosphate + L-Glutamate + 2 H+  (cytosol)
   Genes: WP_075710667.1

4. L methionine R oxide reductase  trdrd
   Reduced thioredoxin + L methionine R oxide → H2O + L-Methionine + Oxidized thioredoxin  (cytosol)
   Genes: WP_075706599.1

5. L methionine R oxide  H2O2
   Hydrogen peroxide + L-Methionine → H2O + L methionine R oxide  (cytosol)
   Genes: WP_075706599.1

6. L methionine S oxide reductase  H2O2
   Hydrogen peroxide + L-Methionine → H2O + L Methionine S oxide  (cytosol)
   Genes: WP_075706599.1

7. L methionine S oxide reductase  trdrd, EC 1.8.4.13, 1.8.4.14
   Reduced thioredoxin + L Methionine S oxide → H2O + L-Methionine + Oxidized thioredoxin  (cytosol)
   Genes: WP_075706599.1

Genes: WP_075706605.1, WP_075710667.1, WP_075706599.1

Subsystem: Amino acids and related molecules